# RNA processing > RNA modification > mRNA methylation > N6-methyladenosine demethylation

Organism: Sorghum bicolor
Source: MapMan bin assignment (PLAZA 5.0)

RNA processing > RNA modification > mRNA methylation > N6-methyladenosine demethylation > demethylase (ALKBH9) (2):
LOC110430888 LOC8055471

RNA processing > RNA modification > mRNA methylation > N6-methyladenosine demethylation > demethylase (ALKBH10) (1):
- LOC8076877 (uncharacterized LOC8076877)

Identifier: 16.5.8.3
Parent bin: RNA processing > RNA modification > mRNA methylation
Child terms with annotated genes: RNA processing > RNA modification > mRNA methylation > N6-methyladenosine demethylation > demethylase (ALKBH9) (2); RNA processing > RNA modification > mRNA methylation > N6-methyladenosine demethylation > demethylase (ALKBH10) (1)
